Organism: Rattus norvegicus (translated from human by orthology)

Regulation collected from pathway and interaction resources:
1. Src (Proto-oncogene tyrosine-protein kinase Src) activates [this gene product] [PhosphoSite, SIGNOR, Sparser; PMID 33922580, 33203880]
2. Ctdnep1 activates [this gene product] [DEPOD, SIGNOR; PMID 17420445]
3. Signalling regulators without a cited paper, each activates [this gene product]: Lpin2 [Wang]; Mtor [KEGG, iPTMnet]; Tra2a [KEGG]
4. Srebf1 (Sterol regulatory element-binding protein 1) induces transcription of [this gene product] [ExTRI, GEREDB, JASPAR, KEGG, NTNU.Curated, TRRUST, DoRothEA confidence C; PMID 19553673, 21953514]
5. A0A0G2JSI8 regulates transcription of [this gene product] [HTRIdb; PMID 20610535]
6. Foxp3 regulates transcription of [this gene product] [HTRIdb; PMID 20554955]
7. Nfe2l1 induces transcription of [this gene product] [ExTRI, NTNU.Curated; PMID 22586274]
8. Nfya induces transcription of [this gene product] [TRRUST, DoRothEA confidence D; PMID 19553673]
9. Nfyb induces transcription of [this gene product] [TRRUST, DoRothEA confidence D; PMID 19553673]
10. Nfyc (Nuclear transcription factor Y subunit gamma) induces transcription of [this gene product] [TRRUST, DoRothEA confidence D; PMID 19553673]

Target: A0A0G2JW03
Identifier: A0A0G2JW03